One subsystem of KBase model GCF_001686985.1, a genome-scale metabolic model of Mesorhizobium amorphae CCNWGS0123: 9 reactions and 19 genes.
The model file names no subsystems; reactions are grouped by the subsystem or pathway that their identifiers have in BiGG, VMH, KEGG or MetaCyc, so a group may be only a fragment of its pathway.

1. nitrite transport in via proton symport, reversible
   H+ [extracellular space] + Nitrite [extracellular space] <=> H+ [cytosol] + Nitrite [cytosol]
   Genes: A6B35_RS16855

2. Cadmium-translocating P-type ATPase, EC 3.6.3.3, 3.6.3.46, 3.A.3.-.-
   H2O [cytosol] + ATP [cytosol] + Cd2+ [cytosol] => ADP [cytosol] + Phosphate [cytosol] + H+ [cytosol] + Cd2+ [extracellular space]
   Genes: A6B35_RS06845 and A6B35_RS08655

3. phosphate-transporting ATPase, EC 3.6.3.27, 3.A.1.7.-, 7.3.2.1
   H2O [cytosol] + ATP [cytosol] + Phosphate [extracellular space] <=> ADP [cytosol] + 2 Phosphate [cytosol] + H+ [cytosol]
   Genes: A6B35_RS01345 and A6B35_RS01335 and A6B35_RS01350 and A6B35_RS00400 and A6B35_RS01340

4. zinc transport via ABC system, EC 3.A.1.15.-, 7.2.2.s
   H2O [cytosol] + ATP [cytosol] + Zn2+ [extracellular space] => ADP [cytosol] + Phosphate [cytosol] + Zn2+ [cytosol] + H+ [cytosol]
   Genes: A6B35_RS16650 and A6B35_RS16645 and A6B35_RS16640

5. K(+)-importing ATPase, EC 3.6.3.10, 3.6.3.12, 7.2.2.d
   H2O [cytosol] + ATP [cytosol] + K+ [extracellular space] => ADP [cytosol] + Phosphate [cytosol] + H+ [cytosol] + K+ [cytosol]
   Genes: A6B35_RS28690 or A6B35_RS28680 or A6B35_RS28695

6. sulfate-transporting ATPase, EC 3.6.3.25
   H2O [cytosol] + ATP [cytosol] + Sulfate [extracellular space] => ADP [cytosol] + Phosphate [cytosol] + Sulfate [cytosol] + H+ [cytosol]
   Genes: A6B35_RS23430 and A6B35_RS23435 and A6B35_RS23425 and A6B35_RS23445 and A6B35_RS23440

7. ATP phosphohydrolase (ferric-ion-transporting), EC 3.6.3.30, 7.2.2.e
   H2O [cytosol] + ATP [cytosol] + fe3 [extracellular space] => ADP [cytosol] + Phosphate [cytosol] + H+ [cytosol] + fe3 [cytosol]

8. Mercury (Hg+2) ABC transporter
   H2O [cytosol] + ATP [cytosol] + Hg2+ [cytosol] => ADP [cytosol] + Phosphate [cytosol] + H+ [cytosol] + Hg2+ [extracellular space]
   Genes: A6B35_RS06845 and A6B35_RS08655

9. thiosulfate transport via ABC system, EC 3.6.3.25, 7.3.2.d
   H2O [cytosol] + ATP [cytosol] + H2S2O3 [extracellular space] => ADP [cytosol] + Phosphate [cytosol] + H+ [cytosol] + H2S2O3 [cytosol]
   Genes: (A6B35_RS23445 and A6B35_RS23425) or A6B35_RS23440

Subsystem: Inorganic Ion Transport and Metabolism